Isopentenyl diphosphate biosynthesis via DXP pathway in Loigolactobacillus bifermentans DSM 20003

Class: Isoprenoid biosynthesis. Proteins placed by automatic annotation (unreviewed entries).

Sub-pathway: isopentenyl diphosphate from 1-deoxy-D-xylulose 5-phosphate
Step 3 of 6: 4-(cytidine 5'-diphospho)-2-C-methyl-D-erythritol kinase (EC 2.7.1.148). Genes: ispE (FC07_GL001205, A0A0R1GP54)
  4-CDP-2-C-methyl-D-erythritol + ATP = 4-CDP-2-C-methyl-D-erythritol 2-phosphate + ADP + H(+) [RHEA:18437]
